One subsystem of AGORA2 Methylobacterium radiotolerans JCM 2831, a genome-scale metabolic model of Methylobacterium radiotolerans JCM 2831, version 2.01: 5 reactions and 10 genes.
Reactions are grouped by the subsystem they have in other AGORA2 strains.

1. 3-Hydroxyisobutyryl-Coenzyme A Hydrolase, EC 3.1.2.4
   3-hydroxypropanoyl-CoA(4-) + Water => 3-hydroxypropionate + Coenzyme A + proton  (cytoplasm)
   Genes: g.1428.peg.3742

2. Aminobutyraldehyde Dehydrogenase, EC 1.2.1.-, 1.2.1.19, 1.2.1.3
   4-Aminobutanal + Water + Nicotinamide adenine dinucleotide => 4-Aminobutanoate + 2 proton + Nicotinamide adenine dinucleotide - reduced  (cytoplasm)
   Genes: g.1428.peg.1534 or g.1428.peg.407 or g.1428.peg.4136 or g.1428.peg.2227 or g.1428.peg.5176 or g.1428.peg.211

3. 4-Aminobutyraldehyde:nad[c]+ oxidoreductase, EC 1.2.1.3
   4-Aminobutanal + Water + Nicotinamide adenine dinucleotide phosphate <=> 4-Aminobutanoate + 2 proton + Nicotinamide adenine dinucleotide phosphate - reduced  (cytoplasm)
   Genes: g.1428.peg.407 or g.1428.peg.1534 or g.1428.peg.5176 or g.1428.peg.4136 or g.1428.peg.2227

4. Beta-Aminopropion Aldehyde:NAD+ Oxidoreductase
   beta-Aminopropion aldehyde + Water + Nicotinamide adenine dinucleotide => beta-alanine + 2 proton + Nicotinamide adenine dinucleotide - reduced  (cytoplasm)
   Genes: g.1428.peg.4136 or g.1428.peg.2227 or g.1428.peg.5176 or g.1428.peg.1534 or g.1428.peg.407

5. B-alanine-pyruvate aminotransferase, EC 2.6.1.18
   beta-alanine + Pyruvate <=> L-alanine + 3-oxopropanoate  (cytoplasm)
   Genes: g.1428.peg.709 or g.1428.peg.2270 or g.1428.peg.6143

Genes: g.1428.peg.3742, g.1428.peg.1534, g.1428.peg.407, g.1428.peg.4136, g.1428.peg.2227, g.1428.peg.5176, g.1428.peg.211, g.1428.peg.709, g.1428.peg.2270, g.1428.peg.6143

Subsystem: Beta-alanine metabolism